A KEGG organism pathway
Organism: Falco peregrinus (peregrine falcon) (Eukaryotes > Animals > Birds > Falconiformes)
Projected from a reference pathway through KEGG orthologs, so not all of it need apply to this organism.

## Interactions and regulation (reference wiring, genes placed by orthology)
VAMP1/VAMP3/101915948 [VAMP2] activates the complex of SNAP23 + STX1A/STX2/STX3.
VAMP4 activates the complex of SNAP23 + STX1A/STX2/STX3.
VAMP4 activates the complex of STX16 + VTI1A/VTI1B.
YKT6 activates the complex of VTI1A/VTI1B + STX8 + STX7.
BET1/BET1L activates the complex of SEC22B + GOSR2.
SEC22B activates the complex of BNIP1 + USE1 + STX18.

## Genes
STX1A (101912802): syntaxin 1A [K04560]
STX2 (101918960): syntaxin 2 [K08486]
STX3 (101923966): syntaxin 3 [K08486]
STX11 (101921260): syntaxin 11 [K08487]
STX19 (101924056): syntaxin 19 [K08487]
STX7 (101922576): syntaxin 7 [K08488]
STX16 (101918422): syntaxin 16 [K08489]
STX17 (101920154): syntaxin 17 [K08491]
STX18 (101911184): syntaxin 18 [K08492]
VTI1A (101912335): vesicle transport through interaction with t-SNAREs 1A [K08493]
VTI1B (101916799): vesicle transport through interaction with t-SNAREs 1B [K08493]
GOSR1 (101913678): golgi SNAP receptor complex member 1 [K08495]
GOSR2 (101921562): golgi SNAP receptor complex member 2 [K08496]
BNIP1 (101914258): BCL2 interacting protein 1 [K08497]
STX8 (101919363): syntaxin 8 [K08501]
BET1 (101913404): Bet1 golgi vesicular membrane trafficking protein [K08504]
BET1L (101914406): Bet1 golgi vesicular membrane trafficking protein like [K08504]
USE1 (101914246): unconventional SNARE in the ER 1 [K08507]
SNAP23 (101924067): synaptosome associated protein 23 [K08508]
SNAP29 (101918271): synaptosome associated protein 29 [K08509]
VAMP1 (101917098): vesicle associated membrane protein 1 [K08510]
101915948: uncharacterized LOC101915948 [K13504]
VAMP3 (101916198): vesicle associated membrane protein 3 [K13505]
VAMP8 (101919938): vesicle-associated membrane protein 8 [K08512]
VAMP4 (101921409): vesicle associated membrane protein 4 [K08513]
VAMP7 (101920875): vesicle associated membrane protein 7 [K08515]
YKT6 (101923575): YKT6 v-SNARE homolog (S. cerevisiae) [K08516]
SEC22B (101913220): SEC22 homolog B, vesicle trafficking protein [K08517]

The pathway described above: SNARE interactions in vesicular transport - Falco peregrinus (peregrine falcon)
KEGG pathway fpg04130
Class: Genetic Information Processing > Folding, sorting and degradation
